One subsystem of EMBL GEMs Lysobacter antibioticus ATCC 29479, a genome-scale metabolic model of Lysobacter antibioticus ATCC 29479: 3 reactions and 3 genes.
The model file names no subsystems; reactions are grouped by the subsystem or pathway that their identifiers have in BiGG, VMH, KEGG or MetaCyc, so a group may be only a fragment of its pathway.

1. Adenylate kinase (d form)
   DAMP + DATP <-> 2 DADP  (cytosol)
   Genes: WP_031370360.1

2. Adenylate kinase
   CTP + DCMP <-> CDP + DCDP  (cytosol)

3. Sulfate adenylyltransferase, EC 2.7.7.4
   ATP + H+ + Sulfate -> Adenosine 5'-phosphosulfate + Diphosphate  (cytosol)
   Genes: WP_082638240.1 and WP_082638961.1

Subsystem: Nucleotides